2529381.3 (emmamglass/ProbioticsAndWomensHealth): Biosynthesis of unsaturated fatty acids
Organism: Enterobacter wuhouensis
3 reactions and 20 genes.
The model file names no subsystems; reactions are grouped by the subsystem or pathway that their identifiers have in BiGG, VMH, KEGG or MetaCyc, so a group may be only a fragment of its pathway.
Gene identifiers with a prefix, such as sei:SPC_4090, appear to be sequence matches in KEGG and can belong to other species.

- (6Z,9Z,12Z,15Z,18Z,21Z)-3-Hydroxytetracosahexa-6,9,12,15,18,21- enoyl-CoA <=> (2E,6Z,9Z,12Z,15Z,18Z,21Z)-Tetracosahepta-2,6,9,12,15,18,21-enoyl- CoA + H2O in the cytosol. rxn07725 (EC 4.2.1.-), encoded by sei:SPC_4090 or ecle:ECNIH2_16265 or eau:DI57_19555.
- (6Z,9Z,12Z,15Z,18Z)-3-Hydroxytetracosapenta-6,9,12,15,18-enoyl-CoA <=> (2E,6Z,9Z,12Z,15Z,18Z)-Tetracosahexa-2,6,9,12,15,18-enoyl-CoA + H2O in the cytosol. rxn07741 (EC 4.2.1.-), encoded by sei:SPC_4090 or ecle:ECNIH2_16265 or eau:DI57_19555.
- 3-Oxostearoyl-CoA + NADPH + H+ <=> 3-Hydroxystearoyl-CoA + NADP in the cytosol. rxn07573 (EC 1.1.1.-), encoded by ilo:IL1340 or msp:Mspyr1_14950 or gal:A0U94_00240 or pig:EGT29_25455 or seh:SeHA_C3253 or eas:Entas_2477 or enx:NI40_005555 or pib:BBD41_26560 or kur:ASO14_2273 or bju:BJ6T_29010 or pib:BBD41_15300 or echg:FY206_09930 or pjd:Pjdr2_1692 or chae:CH06BL_39510 or pxl:BS614_00855 or eel:EUBELI_20280 or dwd:DSCW_59070.

Genes: sei:SPC_4090, ecle:ECNIH2_16265, eau:DI57_19555, ilo:IL1340, msp:Mspyr1_14950, gal:A0U94_00240, pig:EGT29_25455, seh:SeHA_C3253, eas:Entas_2477, enx:NI40_005555, pib:BBD41_26560, kur:ASO14_2273, bju:BJ6T_29010, pib:BBD41_15300, echg:FY206_09930, pjd:Pjdr2_1692, chae:CH06BL_39510, pxl:BS614_00855, eel:EUBELI_20280, dwd:DSCW_59070